DUMP biosynthesis in Legionella donaldsonii

Class: Pyrimidine metabolism. Proteins placed by automatic annotation (unreviewed entries).

Sub-pathway: dUMP from dCTP (dUTP route)
Step 1 of 2: dCTP deaminase (EC 3.5.4.13). Genes: dcd (NCTC13292_02857, A0A378JCJ7)
  dCTP + H2O + H(+) = dUTP + NH4(+) [RHEA:22680]
Step 2 of 2: dUTP diphosphatase (EC 3.6.1.23). Genes: dut (NCTC13292_02532, A0A378JHB0)
  dUTP + H2O = dUMP + diphosphate + H(+) [RHEA:10248]
